Glycolysis in Aliiroseovarius halocynthiae

Class: Carbohydrate degradation. Proteins placed by automatic annotation (unreviewed entries).

Sub-pathway: D-glyceraldehyde 3-phosphate and glycerone phosphate from D-glucose
Step 2 of 4: glucose-6-phosphate isomerase (EC 5.3.1.9). Genes: pgi (FIL88_05460, A0A545SVM6)
  alpha-D-glucose 6-phosphate = beta-D-fructose 6-phosphate [RHEA:11816]

Sub-pathway: D-glyceraldehyde 3-phosphate from glycerone phosphate
Step 1 of 1: triose-phosphate isomerase (EC 5.3.1.1). Genes: tpiA (FIL88_08285, A0A545SSD9)
  D-glyceraldehyde 3-phosphate = dihydroxyacetone phosphate [RHEA:18585]

Sub-pathway: pyruvate from D-glyceraldehyde 3-phosphate
Step 2 of 5: phosphoglycerate kinase (EC 2.7.2.3). Genes: pgk (FIL88_07730, A0A545SWU1)
  (2R)-3-phosphoglycerate + ATP = (2R)-3-phospho-glyceroyl phosphate + ADP [RHEA:14801]
Step 3 of 5: phosphoglycerate mutase (2,3-diphosphoglycerate-dependent) (EC 5.4.2.11); phosphoglycerate mutase (2,3-diphosphoglycerate-independent) (EC 5.4.2.12). Genes: gpmI (FIL88_12030, A0A545SPB3)
  (2R)-2-phosphoglycerate = (2R)-3-phosphoglycerate [RHEA:15901]
Step 4 of 5: phosphopyruvate hydratase (EC 4.2.1.11). Genes: eno (FIL88_08520, A0A545SSD0)
  (2R)-2-phosphoglycerate = phosphoenolpyruvate + H2O [RHEA:10164]
Step 5 of 5: pyruvate kinase (EC 2.7.1.40). Genes: pyk (FIL88_00060, A0A545SZD4)
  pyruvate + ATP = phosphoenolpyruvate + ADP + H(+) [RHEA:18157]

Not placed at a step:
Other members. Genes: FIL88_07740 (A0A545SWT7)
